L-kynurenine degradation in Paracoccidioides lutzii

Class: Amino-acid degradation. Proteins placed by automatic annotation (unreviewed entries).

Sub-pathway: L-alanine and anthranilate from L-kynurenine
Step 1 of 1: kynureninase (EC 3.7.1.3). Genes: BNA5 (PAAG_01419, C1GSC4)
  L-kynurenine + H2O = anthranilate + L-alanine + H(+) [RHEA:16813]
  3-hydroxy-L-kynurenine + H2O = 3-hydroxyanthranilate + L-alanine + H(+) [RHEA:25143]
